Organism: Brassica rapa
Source: PlantRegMap
Method: promoter motif matches that lie in conserved elements or pass the FunTFBS conservation filter

Targets with a functional binding site (FunTFBS) (542):
LOC103846412, LOC103855501, LOC103829517, LOC103874855, LOC103850115, LOC103861224, LOC103836949, LOC103829559, LOC103856609, LOC103835203, LOC103829589, LOC103858693, LOC103836575, LOC103831943, LOC103838461, LOC103862788, LOC103837384, LOC103849461, LOC103869167, LOC103855429, LOC103839036, LOC103843036, LOC103855350, LOC103867933, LOC103871841,
LOC103870301, LOC103866250, LOC103829693, LOC103834554, LOC103868066, LOC103834532, LOC103851410, LOC103830206, LOC103861831, LOC103863415, LOC103850889, LOC103871967, LOC103863659, LOC103858874, LOC103866360, LOC103834656, LOC103846397, LOC103831309, LOC103871842, LOC103846070, LOC103861808, LOC103871881, LOC103842669, LOC103870724, LOC103867110,
LOC103846561, LOC103873468, LOC103831793, LOC103829124, LOC103867421, LOC103850671, LOC103874685, LOC103840030, LOC103845446, LOC103860926, LOC103874974, LOC103855915, LOC103845359, LOC103832227, LOC103845516, LOC103842825, LOC103861556, LOC103831979, LOC103837695, LOC103840782, LOC103850197, LOC103860313, LOC103832901, LOC103855991, LOC103870332,
LOC103845257, LOC103859882, LOC103834105, LOC103831978, LOC103843355, LOC103855772, LOC103873999, LOC103857877, LOC103844832, LOC103830498, LOC103841989, LOC103839131, LOC103865847, LOC103845708, LOC103865688, LOC103830307, LOC103838149, LOC103847102, LOC103854553, LOC103872080, LOC103846490, LOC103845900, LOC103862882, LOC103863418, LOC103874275,
LOC103873774, LOC103835673, LOC103848642, LOC103866034, LOC103855151, LOC103829462, LOC103865604, LOC103834041, LOC103828073, LOC103873465, LOC103844608, LOC103833353, LOC103835908, LOC103870442, LOC103871793, LOC103855498, LOC103842120, LOC103846050, LOC103861574, LOC103863586, LOC103850171, LOC103869371, LOC103847393, LOC103843939, LOC103866447,
LOC103858840, LOC103832582, LOC103835410, LOC103849546, LOC103851044, LOC103842877, LOC103864052, LOC103840371, LOC103873698, LOC103841272, LOC103844824, LOC103842484, LOC103832022, LOC103859974, LOC103841232, LOC103832441, LOC103836951, LOC103855428, LOC103863788, LOC103865472, LOC103866884, LOC103835836, LOC103838671, LOC103863550, LOC103829536,
LOC103839568, LOC103843288, LOC103869508, LOC103839750, LOC103867010, LOC103866573, LOC103873648, LOC103856403, LOC103843499, LOC103853806, LOC103834021, LOC103842404, LOC103834410, LOC103836718, LOC103850951, LOC103859099, LOC103828559, LOC103866432, LOC103862927, LOC103835035, LOC103854081, LOC103873919, LOC103832758, LOC103874363, LOC103847420,
LOC103869122, LOC103858556, LOC103863779, LOC103831710, LOC103857007, LOC103872681, LOC103870466, LOC103864267, LOC103846433, LOC103862145, LOC103852072, LOC103841487, LOC103865096, LOC103830508, LOC103855539, LOC103831561, LOC103852309, LOC103862189, LOC103828653, LOC103845706, LOC103853138, LOC103830657, LOC103840194, LOC103868544, LOC103855059,
LOC103866676, LOC103856402, LOC103842817, LOC103866307, LOC103865105, LOC103829880, LOC103834241, LOC103854241, LOC103836414, LOC103831784, LOC103869497, LOC103839711, LOC103857654, LOC103831796, LOC103842498, LOC103845613, LOC103844223, LOC103850436, LOC103839071, LOC103856545, LOC103847037, LOC103835863, LOC103836797, LOC103844669, LOC103865575,
LOC103834053, LOC103836470, LOC103844017, LOC103844529, LOC103864334, LOC103865264, LOC103842388, LOC103871091, LOC103842130, LOC103833654, LOC103853344, LOC103864777, LOC103842932, LOC103842657, LOC103863386, LOC103850463, LOC103845593, LOC103873610, LOC103864030, LOC103861311, LOC103853168, LOC103875167, LOC103873640, LOC103872767, LOC103833555,
LOC103874198, LOC103868452, LOC103847172, LOC103862185, LOC103864160, LOC103839049, LOC103871871, LOC103841980, LOC103850726, LOC103827616, LOC103874686, LOC103842561, LOC103830124, LOC103833370, TRNAF-GAA, LOC103840205, LOC103854663, LOC103856778, LOC103849681, LOC103868807, LOC103841289, LOC103872122, LOC103860535, LOC103843565, LOC103850053,
LOC103839512, LOC103851039, LOC103874389, LOC103839246, LOC103845214, LOC103874364, LOC103852053, LOC103842540, LOC103832527, LOC103831522, LOC103835588, LOC103841240, LOC103837069, LOC103847424, LOC103838155, LOC103872005, LOC103864242, LOC103845227, LOC103841543, LOC103872077, LOC103869213, LOC103862872, LOC103871116, LOC103829201, LOC103860469,
LOC103867664, LOC103850117, LOC103836719, LOC103856390, LOC103839029, LOC103870907, LOC103851594, LOC103855917, LOC103860284, LOC103855154, LOC103872129, LOC103842132, LOC103864670, LOC103860297, LOC103845594, LOC103855346, LOC103864484, LOC103864755, LOC103858219, LOC103863419, LOC103865540, LOC103854551, LOC103858941, LOC103867569, LOC103842185,
LOC103859990, LOC103863414, LOC103835409, LOC103851987, LOC103867134, LOC103833881, LOC103874351, LOC103867016, LOC103869940, LOC103835864, LOC103872601, LOC103833424, LOC103837466, LOC103842673, LOC103830122, LOC103865553, LOC103832158, LOC103844340, LOC103840996, LOC103862789, LOC103830875, LOC103872710, LOC103857883, LOC103867903, LOC103866679,
LOC103837455, LOC103836605, LOC103865529, LOC103842048, LOC103861353, LOC103871288, LOC103873600, LOC103871531, LOC103841124, LOC103866431, LOC103842581, LOC103844090, LOC103837979, LOC103833641, LOC103868387, LOC103845050, LOC103837906, LOC103841869, LOC103873639, LOC103865296, LOC103842129, LOC103852107, LOC103868732, LOC103843940, LOC103854632,
LOC103849186, LOC103858913, LOC103860920, LOC103868202, LOC103875330, LOC103834051, LOC103873024, LOC103865470, LOC103842414, LOC103861573, LOC103853257, LOC103839015, LOC103871767, LOC103871258, LOC103843642, LOC103857525, LOC103865628, LOC103867051, LOC103864921, LOC103851555, LOC103834743, LOC103835859, LOC103872419, LOC103862757, LOC103859586,
LOC103856809, LOC103837213, LOC103843782, LOC103847173, LOC103866539, LOC103845058, TRNAY-GUA, LOC103874050, LOC103864107, LOC103868841, LOC103847181, LOC103865203, LOC103837679, LOC103851214, LOC103862733, LOC103855026, LOC103837560, LOC103857148, LOC103855431, LOC103827639, LOC103867517, LOC103833932, LOC103834864, LOC103845539, LOC103874297,
LOC103870443, LOC103859080, LOC103827642, LOC103829564, LOC103846255, LOC103849547, LOC103846852, LOC103865933, LOC103847082, LOC103861712, LOC103860441, LOC103870409, LOC103834293, LOC103836796, LOC103870791, LOC103871519, LOC103836866, LOC103858829, LOC103866456, LOC103873275, LOC103873576, LOC103841065, LOC103873977, LOC103866933, LOC103828669,
LOC103837752, LOC103863416, LOC103852042, LOC103871347, LOC103836089, LOC103831203, LOC103843009, LOC103875054, LOC103850112, LOC103850206, LOC103869852, LOC103850090, LOC103850900, LOC103850466, LOC103858039, LOC103830576, LOC103846149, LOC103835807, LOC103871136, LOC103844498, LOC103829260, LOC103829277, LOC103850169, LOC103841544, LOC103860588,
LOC103842499, LOC103854391, LOC103856971, LOC103842387, LOC103864553, LOC103852207, LOC103857636, LOC103867665, LOC103851232, LOC103847407, LOC103831231, LOC103848917, LOC103832919, LOC103862917, LOC103871694, LOC103831141, LOC103872082, LOC103872718, LOC103853276, LOC103852907, LOC103866975, LOC103852791, LOC103836471, LOC103846936, LOC103869847,
LOC103837436, LOC103845297, LOC103830278, LOC103858621, LOC103832025, LOC103828122, LOC103868693, LOC103828421, LOC103829165, LOC103851847, LOC103855065, LOC103839399, LOC103832759, LOC103837113, LOC103872730, LOC103854130, LOC103873515, LOC103831919, LOC103834986, LOC103858550, LOC103828280, LOC103852425, LOC103829337, LOC103851554, LOC103844243,
LOC103847691, LOC103835872, LOC103857129, LOC103862044, LOC103875021, LOC103870932, LOC103834588, LOC103839156, LOC103855762, LOC103868730, LOC103835201, LOC103828682, LOC103865864, LOC103841242, LOC103839774, LOC103840372, LOC103857785

Targets with a motif in a conserved element (764):
LOC103857970 LOC103842441 LOC103846239 LOC103845093 LOC103827630 LOC103859125 LOC103867390 LOC103856554 LOC103845117 LOC103855549 LOC103850308 LOC103869034 LOC103862248 LOC103857363 LOC103872332 LOC103837378 LOC103856646 LOC103870046 LOC103869892 LOC103829593 LOC103870475 LOC103869721 LOC103866118 LOC103871787 LOC103862751
LOC103854754 LOC103827734 LOC103831351 LOC103866844 LOC103847171 LOC103834049 LOC103830321 LOC103836033 LOC103829053 LOC103844560 LOC103865790 LOC103855421 LOC103856079 LOC103868708 LOC103857969 LOC103836607 LOC103842922 LOC103872128 LOC103866052 LOC103846799 LOC103827603 LOC103846130 LOC103865336 LOC103872360 LOC103836570
LOC103871496 LOC103859417 LOC103871756 LOC103842346 LOC103852099 LOC103852369 LOC103845772 LOC103842642 LOC103836872 LOC103842855 LOC103866888 LOC103864361 LOC103848172 LOC103857741 LOC103865618 LOC103859430 LOC103853807 LOC103836769 LOC103856951 LOC103836133 LOC103873837 LOC103850856 LOC103842325 LOC103827964 LOC103850960
LOC103868913 LOC103858684 LOC103871924 LOC103867038 LOC103867653 LOC103855408 LOC103842689 LOC103839445 LOC103834695 LOC103857128 LOC103841919 LOC103845511 LOC103827977 LOC103857361 LOC103834913 LOC103869492 LOC103860138 LOC103853694 LOC103851552 LOC103859690 LOC103857777 LOC103867174 LOC103841694 LOC103857113 LOC103847528
LOC103857957 LOC103839903 LOC103847356 LOC103843697 LOC103829709 LOC103865588 LOC103851005 LOC103857447 LOC103832216 LOC103858166 LOC103837570 LOC103861323 LOC103828051 LOC103865173 LOC103850402 LOC103862717 LOC103873957 LOC103870624 LOC103848371 LOC103848835 LOC103872751 LOC103863495 LOC103864083 LOC103862436 LOC103840496
LOC103830165 LOC103868435 LOC103865273 LOC103871055 LOC103838839 LOC103835139 LOC103855123 LOC103868004 LOC103831605 LOC103866862 LOC103869908 LOC103863023 LOC103843464 LOC103851055 LOC103862897 TRNAD-GUC LOC103836387 LOC103839936 LOC103828088 LOC103850874 LOC103851319 LOC103841596 LOC103874493 LOC103869445 LOC103862898
LOC103866667 LOC103837581 LOC103838908 LOC103847016 LOC103871131 LOC103834191 LOC103834384 LOC103837601 LOC103835672 LOC103869018 LOC103869679 LOC103853956 LOC103871884 LOC103834192 LOC103870527 LOC103870060 LOC103851009 LOC103829041 LOC103844930 LOC103872774 LOC103837717 LOC103847419 LOC103865170 LOC103863279 LOC103836045
LOC103871643 LOC103843675 LOC103848125 LOC103832490 LOC103865740 LOC103860893 LOC103854576 LOC103835386 LOC103829454 LOC103834960 LOC103847982 LOC103863606 LOC103844823 LOC103837602 LOC103249166 LOC103862729 LOC103845395 LOC103863388 LOC103856207 LOC103829423 LOC103852978 LOC103871129 LOC103866409 LOC103844713 LOC103854660
LOC103862295 LOC103850602 LOC103835288 LOC103840643 LOC103873023 LOC103862446 LOC103833582 LOC103841968 LOC103844469 LOC103868920 LOC103836043 LOC103855793 LOC103833019 LOC103832161 LOC103855948 LOC103850079 LOC103831716 LOC103835605 LOC103870513 LOC103843924 LOC103834382 LOC103867571 LOC103863107 LOC103852669 LOC103837686
LOC103859987 LOC103845728 LOC103834387 LOC103846800 LOC103866230 LOC103867423 LOC103850532 LOC103841537 LOC103863268 LOC103855607 LOC103857367 LOC103830233 LOC103831578 LOC103829512 LOC103847454 LOC103855897 LOC103871224 LOC103862490 LOC103864292 LOC103839504 LOC103856349 LOC103862904 LOC103828025 LOC103861663 TRNAC-GCA
LOC103833194 LOC103870120 LOC103833004 LOC103837634 LOC103847607 LOC103249170 LOC103841921 LOC103844492 LOC103866370 LOC103869944 LOC103832410 LOC103851059 LOC103839111 LOC103866429 LOC103874521 LOC103852615 LOC103852041 LOC103841890 LOC103858851 LOC103872361 LOC103861819 LOC103857820 LOC103845980 LOC103835408 LOC103853229
LOC103834271 LOC103869710 LOC103857341 LOC103845418 LOC103875160 LOC103844673 LOC103864270 LOC103834672 LOC103847001 LOC103846229 LOC103871644 LOC103838060 LOC103842946 LOC103873575 LOC103827782 LOC103866309 LOC103861616 LOC103863405 LOC103829311 LOC103840168 LOC103867599 LOC103837684 LOC103849638 LOC103833095 LOC103837517
LOC103872597 LOC103870574 LOC103844513 LOC103873005 LOC103856528 LOC103848721 LOC103846894 LOC103869342 LOC103863472 LOC103874200 LOC103846801 LOC103830979 LOC103836215 LOC103839105 LOC103873838 LOC103836801 LOC103842380 LOC103830546 LOC103858561 LOC103831506 LOC103840192 LOC103849182 LOC103854283 LOC103839193 LOC103868252
LOC103851032 LOC103857587 LOC103827741 LOC103865709 LOC103861014 LOC103848060 LOC103832016 LOC103861848 LOC103840834 LOC103857102 LOC103846557 LOC103869281 LOC103871906 LOC103872462 LOC103854013 LOC103868243 LOC103856956 LOC103847193 LOC103857092 LOC103859421 LOC103869969 LOC103842887 LOC103829132 LOC103830467 LOC103865334
LOC103830821 LOC103838577 LOC103846140 LOC103834109 LOC103851944 LOC103835429 LOC103828397 LOC103249154 LOC103858936 LOC103829387 LOC103836491 LOC103863398 LOC103844490 LOC103831683 LOC103847382 LOC103861418 LOC103863895 LOC103851097 LOC103830345 LOC103872470 LOC103855661 LOC103835621 LOC103857387 LOC103846109 LOC103849253
LOC103870633 LOC103834093 LOC103841587 LOC103871064 LOC103860921 LOC103858906 LOC103831682 LOC103833856 LOC103857200 LOC103846627 LOC103829334 LOC103859441 LOC103831342 LOC103827597 LOC103841077 LOC103845017 LOC103838443 LOC103832142 LOC103832774 LOC103841978 LOC103848827 LOC103843231 LOC103874994 LOC103828796 LOC103865632
LOC103859319 LOC103846519 LOC103842690 LOC103835858 LOC103852743 LOC103839776 LOC103858112 LOC103842961 LOC103839229 LOC103851787 LOC103869481 LOC103833428 LOC103864860 LOC103859414 LOC103857942 LOC103843514 LOC103852039 LOC103846279 LOC103841592 LOC103832096 LOC103863515 LOC103859583 LOC103858257 LOC103840650 LOC103870573
LOC103859483 LOC103850138 LOC103860292 LOC103855503 LOC103845306 LOC103869720 LOC103832432 LOC103875193 LOC103866366 LOC103837499 LOC103835988 LOC103872090 LOC103861911 LOC103836177 LOC103832015 LOC103869135 LOC103855506 LOC103847275 LOC103835533 LOC103857350 TRNAR-CCG LOC103842259 LOC103830172 LOC103832805 LOC103842133
LOC103839543 LOC103844176 LOC103855135 LOC103862120 LOC103832588 LOC103864291 LOC103854649 LOC103871620 LOC103844489 LOC103853163 LOC103862041 LOC103853407 LOC103855455 LOC103850865 LOC103855407 LOC103843374 LOC103827569 LOC103832477 LOC103837002 LOC103870162 LOC103871797 LOC103870142 LOC103861631 LOC103850005 LOC103832208
LOC103829847 LOC103830492 LOC103840186 LOC103837074 LOC103871228 LOC103835990 LOC103857374 LOC103828797 LOC103855124 LOC103837733 LOC103859846 LOC103840467 LOC103866545 LOC103870037 LOC103859440 LOC103848836 LOC103859095 LOC103852116 LOC103836489 LOC103843779 LOC103828592 LOC103856268 LOC103871119 LOC103847219 LOC103851098
LOC103858035 LOC103855718 LOC103839449 LOC103827636 LOC103865249 LOC103857253 LOC103872719 LOC103851941 LOC103834563 LOC103832579 LOC103844316 LOC103858458 LOC103827664 LOC103847414 LOC103860782 LOC103855220 LOC103846737 LOC103869902 LOC103836608 LOC103851137 LOC103843433 LOC103840216 LOC103843566 LOC103849243 LOC103830560
LOC103862267 LOC103855280 LOC103853143 LOC103855012 LOC103841241 LOC103836044 LOC103865647 LOC103868428 LOC103857810 LOC103862344 LOC103864026 LOC103829781 LOC103867285 LOC103846443 LOC103840487 LOC103870010 LOC103851943 LOC103859086 LOC103831192 LOC103843394 LOC103867861 LOC103837607 LOC103843439 LOC103833964 LOC103873801
LOC103856486 LOC103843262 LOC103872928 LOC103875074 LOC103847611 LOC103834894 LOC103862815 LOC103829558 LOC103852751 LOC103866208 LOC103845095 LOC103868816 LOC103839604 LOC103847413 LOC103845249 LOC103838131 LOC103852219 LOC103865834 LOC103832099 LOC103865340 LOC103867039 LOC103875206 LOC103831694 LOC103860159 LOC103828453
LOC103866271 LOC103840260 LOC103872002 LOC103845602 LOC103869134 LOC103840854 LOC103855594 LOC103830479 LOC103836924 LOC103870511 LOC103848747 LOC103868586 LOC103875248 LOC103875265 LOC103841707 LOC103841794 LOC103859883 LOC103861346 LOC103860833 LOC103836130 LOC103868016 LOC103833351 LOC103846305 LOC103832224 LOC103828324
LOC103874688 LOC103868018 TRNAS-UGA LOC103855882 LOC103843649 LOC103854202 LOC103847236 LOC103846578 LOC103854618 LOC103850679 LOC103828107 LOC103837827 LOC103856078 LOC103836156 LOC103857461 LOC103851189 LOC103834190 LOC103839780 LOC103855704 LOC103858563 LOC103832639 LOC103848869 LOC103855205 LOC103855296 LOC103850763
LOC103842518 LOC103830707 LOC103862240 LOC103827950 LOC103863493 LOC103832036 LOC103857544 LOC103851530 LOC103850045 LOC103873021 LOC103860788 LOC103866231 LOC103833512 LOC103838382 LOC103845813 LOC103855586 LOC103839644 LOC103843674 LOC103863555 LOC103839286 LOC103870491 LOC103835392 LOC103834253 LOC103872404 LOC103854659
LOC103835140 LOC103854963 LOC103853778 LOC103863108 LOC103830340 LOC103860590 LOC103840147 LOC103871628 LOC103838562 LOC103838642 LOC103858209 LOC103868043 LOC103836668 LOC103854220 LOC103862472 LOC103832501 LOC103844622 LOC103860417 LOC103852988 LOC103832001 LOC103838691 LOC103869911 LOC103839084 LOC103833203 LOC103832546
LOC103862019 LOC103873479 LOC103859874 LOC103869727 LOC103837742 LOC103834171 LOC103863746 LOC103833187 LOC103863278 LOC103872782 LOC103833938 LOC103858552 LOC103869016 LOC103829347 LOC103855982 LOC103859608 LOC103850471 LOC103862979 LOC103855458 LOC103835503 LOC103829321 LOC103853494 LOC103865978 LOC103875241 LOC103841392
LOC103859880 LOC103862350 LOC103842481 LOC103844351 LOC103845188 LOC103842443 LOC103838467 LOC103831363 LOC103833770 LOC103870778 LOC103846943 LOC103870525 LOC103867675 LOC103867300 LOC103869216 LOC103865484 LOC103831627 LOC103865940 LOC103839811 LOC103852896 LOC103873499 LOC103843463 LOC103842991 LOC103867089 LOC103874406
LOC103856300 LOC103851966 LOC103858581 LOC103870321 LOC103861722 LOC103832880 TRNAG-GCC LOC103847180 LOC103846948 LOC103833678 LOC103844785 LOC103831596 LOC103859842 LOC103835997 LOC103865490 LOC103844062 LOC103870528 LOC103863782 LOC103857365 LOC103839610 LOC103854215 LOC103852220 LOC103860837 LOC103841654 TRNAS-GCU
LOC103851121 LOC103875264 LOC103872306 LOC103868074 LOC103843435 LOC103850834 LOC103865589 LOC103851188 LOC103854648 LOC103873150 LOC103849451 LOC103845631 LOC103868317 LOC103873080

Regulon: LOC103871400 targets
Product: ABSCISIC ACID-INSENSITIVE 5-like protein 4
